Organism: Aegilops tauschii
Source: MapMan bin assignment (PLAZA 5.0)

Cyclic pyranopterin monophosphate synthase (1):
AET5Gv20174300

Accessory protein (1):
AET2Gv20736700

MapMan bin: Coenzyme metabolism > molybdenum cofactor biosynthesis > precursor Z biosynthesis
Identifier: 7.1.1
Parent bin: Coenzyme metabolism > molybdenum cofactor biosynthesis
Child terms with annotated genes: Coenzyme metabolism > molybdenum cofactor biosynthesis > precursor Z biosynthesis > cyclic pyranopterin monophosphate synthase (CNX2) (1); Coenzyme metabolism > molybdenum cofactor biosynthesis > precursor Z biosynthesis > accessory protein (CNX3) (1)
